NFYB: predicted functional interactions
Reactome functional interaction network. Organism: Homo sapiens.

- NFYB has a predicted functional interaction (classifier score) with BRD3 (0.91), CEBPZ (0.91), HDAC1 (0.89), MEOX2 (0.91), MYBL2 (0.92), PARP1 (0.91), STAT3 (0.91), SUPT3H (0.90), TAF12 (0.92), TAF6 (0.89), TBP (0.91), TEAD2 (0.89), TFAM (0.89).